Organism: Homo sapiens

Components:
1. GCAT (2-amino-3-ketobutyrate coenzyme A ligase, mitochondrial, UniProt O75600)
2. CYP24A1 (1,25-dihydroxyvitamin D(3) 24-hydroxylase, mitochondrial, UniProt Q07973)
3. MICB (MHC class I polypeptide-related sequence B, UniProt Q29980)

hu.MAP: huMAP3_07134.1
Evidence: machine learning method evidence used in automatic assertion (ECO:0008004)

Complex: Predicted complex CYP24A1-GCAT-MICB
Complex Portal accession: CPX-20075